Pentose and glucuronate interconversion in Salmonella enterica subsp. enterica serovar Typhimurium str. SL1344

Class: Carbohydrate metabolism. Proteins placed by automatic annotation (unreviewed entries).

Member: glucuronate isomerase (EC 5.3.1.12). Genes: uxaC (SL1344_3111, A0A0H3NFY4)
  D-glucuronate = D-fructuronate [RHEA:13049]
  aldehydo-D-galacturonate = keto-D-tagaturonate [RHEA:27702]
Member: mannonate dehydratase (EC 4.2.1.8). Genes: uxuA (SL1344_3109, A0A0H3NRU4)
  D-mannonate = 2-dehydro-3-deoxy-D-gluconate + H2O [RHEA:20097]
